Organism: Pseudochelatococcus contaminans. Proteins placed by automatic annotation (unreviewed entries).

Sub-pathway: L-histidine from 5-phospho-alpha-D-ribose 1-diphosphate
Step 1 of 9: ATP phosphoribosyltransferase (EC 2.4.2.17). Genes: hisG (FHS81_000270, A0A7W5Z1U9)
  1-(5-phospho-beta-D-ribosyl)-ATP + diphosphate = 5-phospho-alpha-D-ribose 1-diphosphate + ATP [RHEA:18473]
Step 2 of 9: phosphoribosyl-ATP diphosphatase (EC 3.6.1.31). Genes: hisE (FHS81_001409, A0A7W5Z3Y5)
  1-(5-phospho-beta-D-ribosyl)-ATP + H2O = 1-(5-phospho-beta-D-ribosyl)-5'-AMP + diphosphate + H(+) [RHEA:22828]
Step 3 of 9: phosphoribosyl-AMP cyclohydrolase (EC 3.5.4.19); phosphoribosyl-ATP diphosphatase (EC 3.6.1.31). Genes: hisI (FHS81_001980, A0A7W5Z4E0)
  1-(5-phospho-beta-D-ribosyl)-5'-AMP + H2O = 1-(5-phospho-beta-D-ribosyl)-5-[(5-phospho-beta-D-ribosylamino)methylideneamino]imidazole-4-carboxamide [RHEA:20049]
  1-(5-phospho-beta-D-ribosyl)-ATP + H2O = 1-(5-phospho-beta-D-ribosyl)-5'-AMP + diphosphate + H(+) [RHEA:22828]
Step 4 of 9: 1-(5-phosphoribosyl)-5-[(5-phosphoribosylamino)methylideneamino]imidazole-4-carboxamide isomerase (EC 5.3.1.16). Genes: hisA (FHS81_001407, A0A7W5Z3U3)
  1-(5-phospho-beta-D-ribosyl)-5-[(5-phospho-beta-D-ribosylamino)methylideneamino]imidazole-4-carboxamide = 5-[(5-phospho-1-deoxy-D-ribulos-1-ylimino)methylamino]-1-(5-phospho-beta-D-ribosyl)imidazole-4-carboxamide [RHEA:15469]
Step 5 of 9: imidazole glycerol-phosphate synthase (EC 4.3.2.10). Genes: hisF (FHS81_001408, A0A7W5Z4C1)
  5-[(5-phospho-1-deoxy-D-ribulos-1-ylimino)methylamino]-1-(5-phospho-beta-D-ribosyl)imidazole-4-carboxamide + L-glutamine = D-erythro-1-(imidazol-4-yl)glycerol 3-phosphate + 5-amino-1-(5-phospho-beta-D-ribosyl)imidazole-4-carboxamide + L-glutamate + H(+) [RHEA:24793]
Step 5 of 9: imidazole glycerol-phosphate synthase (EC 4.3.2.10); glutaminase (EC 3.5.1.2). Genes: hisH (FHS81_001406, A0A7W5Z3I5)
  5-[(5-phospho-1-deoxy-D-ribulos-1-ylimino)methylamino]-1-(5-phospho-beta-D-ribosyl)imidazole-4-carboxamide + L-glutamine = D-erythro-1-(imidazol-4-yl)glycerol 3-phosphate + 5-amino-1-(5-phospho-beta-D-ribosyl)imidazole-4-carboxamide + L-glutamate + H(+) [RHEA:24793]
  L-glutamine + H2O = L-glutamate + NH4(+) [RHEA:15889]
Step 6 of 9: imidazoleglycerol-phosphate dehydratase (EC 4.2.1.19). Genes: hisB (FHS81_001404, A0A7W5Z3C4)
  D-erythro-1-(imidazol-4-yl)glycerol 3-phosphate = 3-(imidazol-4-yl)-2-oxopropyl phosphate + H2O [RHEA:11040]
Step 7 of 9: histidinol-phosphate transaminase (EC 2.6.1.9). Genes: hisC (FHS81_002421, A0A7W5Z525)
  L-histidinol phosphate + 2-oxoglutarate = 3-(imidazol-4-yl)-2-oxopropyl phosphate + L-glutamate [RHEA:23744]
Step 8 of 9: histidinol-phosphatase (EC 3.1.3.15). Genes: FHS81_001155 (A0A7W5Z3D7)
  L-histidinol phosphate + H2O = L-histidinol + phosphate [RHEA:14465]
Step 9 of 9: histidinol dehydrogenase (EC 1.1.1.23). Genes: hisD (FHS81_000347, A0A7W6EEL6)
  L-histidinol + 2 NAD(+) + H2O = L-histidine + 2 NADH + 3 H(+) [RHEA:20641]

Pathway: L-histidine biosynthesis (amino-acid biosynthesis) in Pseudochelatococcus contaminans.
